# ENSOARG00020036573
Organism: Ovis aries

Ligands in cell-cell communication lists:
PECAM1: listed by ConnectomeDB2025; inferred from the human pair; PMID 9551996